L-histidine biosynthesis in Duganella alba

Class: Amino-acid biosynthesis. Proteins placed by automatic annotation (unreviewed entries).

Sub-pathway: L-histidine from 5-phospho-alpha-D-ribose 1-diphosphate
Step 1 of 9: ATP phosphoribosyltransferase (EC 2.4.2.17). Genes: hisG (GJ697_15555, A0A6L5QID2)
  1-(5-phospho-beta-D-ribosyl)-ATP + diphosphate = 5-phospho-alpha-D-ribose 1-diphosphate + ATP [RHEA:18473]
Step 2 of 9: phosphoribosyl-ATP diphosphatase (EC 3.6.1.31). Genes: hisE (GJ697_15600, A0A6L5QHQ8)
  1-(5-phospho-beta-D-ribosyl)-ATP + H2O = 1-(5-phospho-beta-D-ribosyl)-5'-AMP + diphosphate + H(+) [RHEA:22828]
Step 3 of 9: phosphoribosyl-AMP cyclohydrolase (EC 3.5.4.19); phosphoribosyl-ATP diphosphatase (EC 3.6.1.31). Genes: hisI (GJ697_15595, A0A6L5QHN3)
  1-(5-phospho-beta-D-ribosyl)-5'-AMP + H2O = 1-(5-phospho-beta-D-ribosyl)-5-[(5-phospho-beta-D-ribosylamino)methylideneamino]imidazole-4-carboxamide [RHEA:20049]
  1-(5-phospho-beta-D-ribosyl)-ATP + H2O = 1-(5-phospho-beta-D-ribosyl)-5'-AMP + diphosphate + H(+) [RHEA:22828]
Step 4 of 9: 1-(5-phosphoribosyl)-5-[(5-phosphoribosylamino)methylideneamino]imidazole-4-carboxamide isomerase (EC 5.3.1.16). Genes: hisA (GJ697_15585, A0A6L5QHH1)
  1-(5-phospho-beta-D-ribosyl)-5-[(5-phospho-beta-D-ribosylamino)methylideneamino]imidazole-4-carboxamide = 5-[(5-phospho-1-deoxy-D-ribulos-1-ylimino)methylamino]-1-(5-phospho-beta-D-ribosyl)imidazole-4-carboxamide [RHEA:15469]
Step 5 of 9: imidazole glycerol-phosphate synthase (EC 4.3.2.10). Genes: hisF (GJ697_15590, A0A6L5QHY3)
  5-[(5-phospho-1-deoxy-D-ribulos-1-ylimino)methylamino]-1-(5-phospho-beta-D-ribosyl)imidazole-4-carboxamide + L-glutamine = D-erythro-1-(imidazol-4-yl)glycerol 3-phosphate + 5-amino-1-(5-phospho-beta-D-ribosyl)imidazole-4-carboxamide + L-glutamate + H(+) [RHEA:24793]
Step 5 of 9: imidazole glycerol-phosphate synthase (EC 4.3.2.10); glutaminase (EC 3.5.1.2). Genes: hisH (GJ697_15580, A0A6L5QHI8)
  5-[(5-phospho-1-deoxy-D-ribulos-1-ylimino)methylamino]-1-(5-phospho-beta-D-ribosyl)imidazole-4-carboxamide + L-glutamine = D-erythro-1-(imidazol-4-yl)glycerol 3-phosphate + 5-amino-1-(5-phospho-beta-D-ribosyl)imidazole-4-carboxamide + L-glutamate + H(+) [RHEA:24793]
  L-glutamine + H2O = L-glutamate + NH4(+) [RHEA:15889]
Step 6 of 9: imidazoleglycerol-phosphate dehydratase (EC 4.2.1.19). Genes: hisB (GJ697_15575, A0A6L5QJ04)
  D-erythro-1-(imidazol-4-yl)glycerol 3-phosphate = 3-(imidazol-4-yl)-2-oxopropyl phosphate + H2O [RHEA:11040]
Step 7 of 9: histidinol-phosphate transaminase (EC 2.6.1.9). Genes: hisC (GJ697_18540, A0A6L5QJG7), hisC (GJ697_15570, A0A6L5QJU2), hisC (GJ697_26785, A0A6L5QNL7)
  L-histidinol phosphate + 2-oxoglutarate = 3-(imidazol-4-yl)-2-oxopropyl phosphate + L-glutamate [RHEA:23744]
Step 9 of 9: histidinol dehydrogenase (EC 1.1.1.23). Genes: hisD (GJ697_15560, A0A6L5QHR3)
  L-histidinol + 2 NAD(+) + H2O = L-histidine + 2 NADH + 3 H(+) [RHEA:20641]

Not placed at a step:
Other members. Genes: hisZ (GJ697_06670, A0A6L5QEG4)
